7,8-dihydroneopterin triphosphate biosynthesis in Kushneria phosphatilytica

Class: Cofactor biosynthesis. Proteins placed by automatic annotation (unreviewed entries).

Sub-pathway: 7,8-dihydroneopterin triphosphate from GTP
Step 1 of 1: GTP cyclohydrolase I (EC 3.5.4.16). Genes: folE2 (FY550_05655, A0A5C0ZVP3), folE (FY550_07000, A0A5C1A1E0)
  GTP + H2O = 7,8-dihydroneopterin 3'-triphosphate + formate + H(+) [RHEA:17473]
